MapMan bin: Phytohormone action > salicylic acid > perception and signal transduction > receptor protein (NPR1)
Species: Utricularia gibba
Database: MapMan bin assignment (PLAZA 5.0)
Identifier: 11.8.2.2
Parent bin: Phytohormone action > salicylic acid > perception and signal transduction

Genes assigned to this bin (1):
- unitig_746.g26796
